Glutamate biosynthesis I

Organism: Oryza officinalis
Source: Plant Reactome R-OOF-1119596; GO: L-glutamate biosynthetic process (GO:0097054)

Inferred computationally, by protein orthology, from the curated rice pathway; names of forms and residue numbers follow that pathway's proteins.

Part of: Amino acid biosynthesis

Steps:

(1) glutamate synthase (NADPH)
Reaction: L-Gln + 2OG + NADPH + H+ -> 2 L-Glu + NADP+
Takes place in: plastid stroma
Catalyst: glutamate synthase (NADPH) [cytosol], glutamate synthase (NADPH) activity (EC 1.4.1.13)
Where:
  L-Gln = L-glutamine zwitterion
  2OG = 2-oxoglutarate(2-)
  L-Glu = L-glutamate(1-)
  glutamate synthase (NADPH) = any of Homologues of hydroxyacid oxidase 1 (LOC_OS04G53214.1), Homologues of hydroxyacid oxidase 1 (LOC_OS04G53210.1)
  Homologues of hydroxyacid oxidase 1 (LOC_OS04G53214.1) = any of OfLcomp14412_c0_seq2, OfLcomp14412_c0_seq1
  Homologues of hydroxyacid oxidase 1 (LOC_OS04G53210.1) = any of OfLcomp16366_c0_seq1, OfLcomp16366_c0_seq3, OfLcomp101_c0_seq1, OfLcomp101_c0_seq2, OfLcomp14412_c0_seq4, OfLcomp14412_c0_seq3, OfLcomp16366_c0_seq2, OfLcomp16366_c0_seq4

Participating genes (10): OfLcomp101_c0_seq1, OfLcomp101_c0_seq2, OfLcomp14412_c0_seq1, OfLcomp14412_c0_seq2, OfLcomp14412_c0_seq3, OfLcomp14412_c0_seq4, OfLcomp16366_c0_seq1, OfLcomp16366_c0_seq2, OfLcomp16366_c0_seq3, OfLcomp16366_c0_seq4